Organism: Thermus filiformis. Proteins placed by automatic annotation (unreviewed entries).

Sub-pathway: UDP from UMP (UMPK route)
Step 1 of 1: UMP kinase (EC 2.7.4.22). Genes: pyrH (THFILI_07265, A0A0D6XCE0)
  UMP + ATP = UDP + ADP [RHEA:24400]

Sub-pathway: CTP from UDP
Step 2 of 2: CTP synthase (glutamine hydrolyzing) (EC 6.3.4.2). Genes: pyrG (THFILI_09150, A0A0A2WPB5)
  UTP + L-glutamine + ATP + H2O = CTP + L-glutamate + ADP + phosphate + 2 H(+) [RHEA:26426]
  UTP + NH4(+) + ATP = CTP + ADP + phosphate + 2 H(+) [RHEA:16597]
  L-glutamine + H2O = L-glutamate + NH4(+) [RHEA:15889]

Pathway: CTP biosynthesis via de novo pathway (pyrimidine metabolism) in Thermus filiformis.
